# Protein modification > glycosylation > N-linked glycosylation > oligosaccharyl transferase (OST) complex

Organism: Eragrostis curvula
Source: MapMan bin assignment (PLAZA 5.0)

Protein modification > glycosylation > N-linked glycosylation > oligosaccharyl transferase (OST) complex > component OST1 (3):
EJB05_47830, EJB05_08157, EJB05_02231

Protein modification > glycosylation > N-linked glycosylation > oligosaccharyl transferase (OST) complex > component OST2 (1):
EJB05_46727

Protein modification > glycosylation > N-linked glycosylation > oligosaccharyl transferase (OST) complex > component OST3/6 (2):
EJB05_05910, EJB05_57823

Protein modification > glycosylation > N-linked glycosylation > oligosaccharyl transferase (OST) complex > component OST4 (2):
EJB05_06265, EJB05_06280

Protein modification > glycosylation > N-linked glycosylation > oligosaccharyl transferase (OST) complex > component DGL1 (2):
EJB05_13504, EJB05_13499

Protein modification > glycosylation > N-linked glycosylation > oligosaccharyl transferase (OST) complex > component HAP6 (1):
EJB05_18011

Protein modification > glycosylation > N-linked glycosylation > oligosaccharyl transferase (OST) complex > component STT3 (4):
EJB05_36777 EJB05_17007 EJB05_17008 EJB05_40127

Identifier: 18.1.1.5
Parent bin: Protein modification > glycosylation > N-linked glycosylation
Child terms with annotated genes: Protein modification > glycosylation > N-linked glycosylation > oligosaccharyl transferase (OST) complex > component OST1 (3); Protein modification > glycosylation > N-linked glycosylation > oligosaccharyl transferase (OST) complex > component OST2 (1); Protein modification > glycosylation > N-linked glycosylation > oligosaccharyl transferase (OST) complex > component OST3/6 (2); Protein modification > glycosylation > N-linked glycosylation > oligosaccharyl transferase (OST) complex > component OST4 (2); Protein modification > glycosylation > N-linked glycosylation > oligosaccharyl transferase (OST) complex > component DGL1 (2); Protein modification > glycosylation > N-linked glycosylation > oligosaccharyl transferase (OST) complex > component HAP6 (1); Protein modification > glycosylation > N-linked glycosylation > oligosaccharyl transferase (OST) complex > component STT3 (4)
